Galactose metabolism in Faecalicatena contorta

Class: Carbohydrate metabolism. Proteins placed by automatic annotation (unreviewed entries).

Member: galactokinase (EC 2.7.1.6). Genes: galK (SAMN05216529_103217, A0A316A058)
  alpha-D-galactose + ATP = alpha-D-galactose 1-phosphate + ADP + H(+) [RHEA:13553]
Member: UDP-glucose--hexose-1-phosphate uridylyltransferase (EC 2.7.7.12). Genes: galT (SAMN05216529_103218, A0A316A1H9)
  alpha-D-galactose 1-phosphate + UDP-alpha-D-glucose = alpha-D-glucose 1-phosphate + UDP-alpha-D-galactose [RHEA:13989]
Member: UDP-glucose 4-epimerase (EC 5.1.3.2). Genes: SAMN05216529_101245 (A0A316A2A6)
  UDP-alpha-D-glucose = UDP-alpha-D-galactose [RHEA:22168]
